Organism: Eucalyptus grandis
Source: MapMan bin assignment (PLAZA 5.0)

Genes assigned to this bin (2):
- LOC104414222 (root phototropism protein 2)
- LOC104433535 (root phototropism protein 2)

MapMan bin: External stimuli response > light > UV-A/blue light > phototropin-mediated photoperception > phototropin signalling factor (RPT2)
Identifier: 26.1.2.2.4
Parent bin: External stimuli response > light > UV-A/blue light > phototropin-mediated photoperception
